Sec pathway in Algoriphagus sanaruensis M8-2

Genome GCF_001593605.1 (Bacteroidota); 6 of 9 orthologous groups present.

- SecA, Preprotein translocase subunit SecA (COG0653): AO498_RS02650 (WP_067543418.1, 1126 aa)
- SecE, Preprotein translocase subunit SecE (COG0690): AO498_RS05460 (WP_067544557.1, 62 aa)
- SecY, Preprotein translocase subunit SecY (COG0201): AO498_RS05625 (WP_067544606.1, 439 aa)
- Srp, Signal recognition particle GTPase Srp/Ffh (COG0541): AO498_RS06420 (WP_067544894.1, 446 aa)
- FtsY, Signal recognition particle GTPase FtsY (COG0552): AO498_RS16580 (WP_067550038.1, 318 aa)
- YidC, Membrane protein insertase Oxa1/YidC/SpoIIIJ (COG0706): AO498_RS06645 (WP_067544999.1, 596 aa)
Not found in this genome: SecB (COG1952), SecG (COG1314), Oxa1 (COG1422)
